A KEGG organism pathway
Organism: Symphalangus syndactylus (siamang) (Eukaryotes > Animals > Mammals > Primates)
Derived from the reference map by orthology, which does not show that the pathway is active here.

Interactions and regulation (reference wiring, genes placed by orthology)
- D-Fructose activates PIK3R2 group (PIK3R2, PIK3R1, PIK3R3, PIK3CD, PIK3CB, PIK3CA).
- PIK3R2 group activates Phosphatidylinositol-3,4,5-trisphosphate.
- Phosphatidylinositol-3,4,5-trisphosphate activates AKT3/AKT2/AKT1.
- AKT3/AKT2/AKT1 indirectly activates SLC2A5.
- The complex of TAS1R2 + TAS1R3 activates GNAT3.
- GNAT3 activates PLCB3 group (PLCB3, PLCB1, PLCB4, PLCB2).
- PLCB3 group activates Diacylglycerol.
- Diacylglycerol activates PRKCB.
- PRKCB indirectly activates SLC2A2.

Genes
- HK2 (129461764): (RefSeq) hexokinase-2 isoform X1 [K00844; EC 2.7.1.1]
- 129475469: hexokinase-2-like isoform X1 [K00844; EC 2.7.1.1]
- HKDC1 (129480585): (RefSeq) hexokinase HKDC1 isoform X1 [K00844; EC 2.7.1.1]
- HK1 (129480586): (RefSeq) hexokinase-1 isoform X1 [K00844; EC 2.7.1.1]
- HK3 (129485964): (RefSeq) hexokinase-3 isoform X1 [K00844; EC 2.7.1.1]
- PIK3CD (129472333): (RefSeq) phosphatidylinositol 4,5-bisphosphate 3-kinase catalytic subunit delta isoform isoform X3 [K00922; EC 2.7.1.153]
- PIK3CB (129491246): (RefSeq) phosphatidylinositol 4,5-bisphosphate 3-kinase catalytic subunit beta isoform isoform X1 [K00922; EC 2.7.1.153]
- PIK3CA (134733102): (RefSeq) phosphatidylinositol 4,5-bisphosphate 3-kinase catalytic subunit alpha isoform isoform X1 [K00922; EC 2.7.1.153]
- G6PC3 (129469548): glucose-6-phosphatase [K01084; EC 3.1.3.9]
- G6PC1 (129470313): glucose-6-phosphatase [K01084; EC 3.1.3.9]
- G6PC2 (129489389): glucose-6-phosphatase [K01084; EC 3.1.3.9]
- 134733753: alpha-amylase [K01176; EC 3.2.1.1]
- AMY2A (134733755): alpha-amylase [K01176; EC 3.2.1.1]
- SI (134732951): sucrase-isomaltase [K01203; EC 3.2.1.48, 3.2.1.10]
- LCT (129472407): lactase-phlorizin hydrolase [K01229; EC 3.2.1.108, 3.2.1.62]
- FXYD2 (129479717): sodium/potassium-transporting ATPase subunit gamma (FXYD domain-containing ion transport regulator 2) [K01538]
- ATP1A3 (129466498): sodium/potassium-transporting ATPase subunit alpha [K01539; EC 7.2.2.13]
- ATP1A1 (134733840): sodium/potassium-transporting ATPase subunit alpha [K01539; EC 7.2.2.13]
- 134734442: sodium/potassium-transporting ATPase subunit alpha [K01539; EC 7.2.2.13]
- ATP1A2 (134734443): sodium/potassium-transporting ATPase subunit alpha [K01539; EC 7.2.2.13]
- ATP1B1 (129464978): sodium/potassium-transporting ATPase subunit beta [K01540]
- ATP1B2 (129470102): sodium/potassium-transporting ATPase subunit beta [K01540]
- ATP1B4 (129476082): sodium/potassium-transporting ATPase subunit beta [K01540]
- ATP1B3 (129491209): sodium/potassium-transporting ATPase subunit beta [K01540]
- PIK3R2 (129460949): (RefSeq) phosphatidylinositol 3-kinase regulatory subunit beta [K02649]
- PIK3R1 (129467232): (RefSeq) phosphatidylinositol 3-kinase regulatory subunit alpha isoform X1 [K02649]
- PIK3R3 (129469116): (RefSeq) phosphatidylinositol 3-kinase regulatory subunit gamma isoform X1 [K02649]
- AKT3 (129458783): RAC serine/threonine-protein kinase [K04456; EC 2.7.11.1]
- AKT2 (129466472): RAC serine/threonine-protein kinase [K04456; EC 2.7.11.1]
- AKT1 (129487386): RAC serine/threonine-protein kinase [K04456; EC 2.7.11.1]
- TAS1R2 (129472541): taste receptor type 1 member 2 [K04625]
- TAS1R3 (129471995): taste receptor type 1 member 3 [K04626]
- CACNA1D (129479899): voltage-dependent calcium channel L type alpha-1D [K04851]
- PLCB3 (129460108): (RefSeq) 1-phosphatidylinositol 4,5-bisphosphate phosphodiesterase beta-3 isoform X1 [K05858; EC 3.1.4.11]
- PLCB1 (129474256): (RefSeq) 1-phosphatidylinositol 4,5-bisphosphate phosphodiesterase beta-1 isoform X1 [K05858; EC 3.1.4.11]
- PLCB4 (129474865): (RefSeq) 1-phosphatidylinositol 4,5-bisphosphate phosphodiesterase beta-4 isoform X1 [K05858; EC 3.1.4.11]
- PLCB2 (129482631): (RefSeq) 1-phosphatidylinositol 4,5-bisphosphate phosphodiesterase beta-2 isoform X1 [K05858; EC 3.1.4.11]
- SLC2A2 (134733057): MFS transporter, SP family, solute carrier family 2 (facilitated glucose transporter), member 2 [K07593]
- SLC2A5 (129472627): MFS transporter, SP family, solute carrier family 2 (facilitated glucose/fructose transporter), member 5 [K08143]
- SLC37A4 (129479746): MFS transporter, OPA family, solute carrier family 37 (glycerol-6-phosphate transporter), member 4 [K08171]
- MGAM2 (129484048): maltase-glucoamylase [K12047; EC 3.2.1.20, 3.2.1.3]
- MGAM (129485099): maltase-glucoamylase [K12047; EC 3.2.1.20, 3.2.1.3]
- SLC5A1 (129467261): solute carrier family 5 (sodium/glucose cotransporter), member 1 [K14158]
- PRKCB (129457513): classical protein kinase C beta type [K19662; EC 2.7.11.13]
- GNAT3 (129484005): guanine nucleotide-binding protein G(t) subunit alpha 3 [K19729]

Name of this pathway: Carbohydrate digestion and absorption - Symphalangus syndactylus (siamang)
KEGG pathway ssyn04973
Class: Organismal Systems > Digestive system

Dietary carbohydrate in humans and omnivorous animals is a major nutrient. The carbohydrates that we ingest vary from the lactose in milk to complex carbohydrates. These carbohydrates are digested to monosaccharides, mostly glucose, galactose and fructose, prior to absorption in the small intestine. Glucose and galactose are initially transported into the enterocyte by SGLT1 located in the apical brush border membrane and then exit through the basolateral membrane by either GLUT2 or exocytosis. In a new model of intestinal glucose absorption, transport by SGLT1 induces rapid insertion and activation of GLUT2 in the brush border membrane by a PKC betaII-dependent mechanism. Moreover, trafficking of apical GLUT2 is rapidly up-regulated by glucose and artificial sweeteners, which act through T1R2 + T1R3/alpha-gustducin to activate PLC-beta2 and PKC-beta II. Fructose is transported separately by the brush border GLUT5 and then released out of the enterocyte into the blood by GLUT2.
